Organism: Vulcanibacillus modesticaldus. Proteins placed by automatic annotation (unreviewed entries).

Member: 8-amino-7-oxononanoate synthase (EC 2.3.1.47). Genes: BHF71_00840 (A0A1D2YXN7)
  6-carboxyhexanoyl-[ACP] + L-alanine + H(+) = (8S)-8-amino-7-oxononanoate + holo-[ACP] + CO2 [RHEA:42288]

Pathway: biotin biosynthesis (cofactor biosynthesis) in Vulcanibacillus modesticaldus.
